Organism: Drosophila sechellia. Proteins placed by automatic annotation (unreviewed entries).

Sub-pathway: AMP from adenine
Step 1 of 1: adenine phosphoribosyltransferase (EC 2.4.2.7). Genes: Dsec\GM14157 (Dsec_GM14157, B4HW24)
  AMP + diphosphate = 5-phospho-alpha-D-ribose 1-diphosphate + adenine [RHEA:16609]

Sub-pathway: AMP from adenosine
Step 1 of 1: adenosine kinase (EC 2.7.1.20). Genes: Dsec\GM24613 (Dsec_GM24613, B4HGN5), Dsec\GM24000 (Dsec_GM24000, B4HHG7), Dsec\GM20810 (Dsec_GM20810, B4HQS1)
  adenosine + ATP = AMP + ADP + H(+) [RHEA:20824]

Pathway: AMP biosynthesis via salvage pathway (purine metabolism) in Drosophila sechellia.
